A KEGG organism pathway
Organism: Suncus etruscus (white-toothed pygmy shrew) (Eukaryotes > Animals > Mammals > Eulipotyphla) (part 1 of 2)
The steps and any description are KEGG's general ones. This genome's genes are matched to them by orthology.

Interactions and regulation (reference wiring, genes placed by orthology)
* Key: -> activation, -| inhibition, => induced expression, =| repressed expression, --- binding, -+- dissociation, ..> indirect effect, -/- lost interaction, ... state change.
* Testosterone -> AR
* Dihydrotestosterone -> AR
* the complex of AR + HSP90AB1 group (HSP90AB1, HSP90AA1, HSP90B1, 125996306 [HSP90A]) -> AR
* Progesterone/Flutamide/Estradiol-17beta -> AR
* Cholesterol --- SHH
* SHH -| PTCH1
* PTCH1 -| SMO
* SMO -> SUFU
* SUFU -/- GLI1/GLI2/GLI3
* GLI1/GLI2/GLI3 => BMP2/BMP4; GLI1; WNT1 group (WNT1, WNT2B, WNT2, WNT3A, WNT3, WNT4, WNT5A, WNT5B, WNT6, WNT7A, WNT7B, WNT8B, WNT8A, WNT9A, WNT10A, WNT10B, WNT11, WNT16, 126001866 [WNT5]); HHIP; PTCH1/PTCH2
* JAG1/JAG2 -> NOTCH1 group (NOTCH1, NOTCH2, NOTCH3, NOTCH4)
* NOTCH1 group => ERBB2; HES1/HES5; HEY2/HEYL/HEY1; FLT4
* DLL4/DLL1/DLL3 -> NOTCH1 group
* Fumarate -| EGLN3/EGLN2/EGLN1
* EGLN3/EGLN2/EGLN1 -/- HIF1A/EPAS1
* HIF1A/EPAS1 => SLC2A1; VEGFA group (VEGFA, VEGFB, PGF, VEGFD, VEGFC); PDGFB; TGFB1/TGFB2/TGFB3; TGFA
* HIF1A/EPAS1 --- ARNT/ARNT2; CREBBP group (CREBBP, EP300, 125998781 [EP300], 125998783 [EP300])
* the complex of ELOB/126006079 [ELOB] + ELOC group (ELOC, 125994843 [ELOC], 125999308 [ELOC], 126004568 [ELOC], 126017481 [ELOC]) + VHL + CUL2 + RBX1/126032651 [RBX1] -/- HIF1A/EPAS1
* Acrolein -| KEAP1
* KEAP1 -| NFE2L2
* NFE2L2 => HMOX1; NQO1; GSTO1 group (GSTO1, MGST2, MGST3, MGST1, GSTP1, 125997360 [GST], 125997361 [GST], 125997363 [GST], 125997364 [GST], 125997398 [GST], 126013756 [GST], 126013757 [GST], 126013822 [GST], 126033381 [GST], 126033443 [GST], 126033721 [GST], 126033722 [GST], 126033724 [GST], 126033726 [GST], 126033734 [GST], 126033736 [GST], 126033761 [GST], 126033773 [GST]); TXNRD2/TXNRD3/TXNRD1
* 4-Hydroxynonenal -| KEAP1
* Superoxide -| KEAP1
* Hydrogen peroxide -| KEAP1
* Hydroperoxyl radical -| KEAP1
* Hydroxyl radical -| KEAP1
* FADD -> CASP8
* CASP8 -> BID
* BID ..> 126002106 [CYC] group (126002106 [CYC], 126009755 [CYC], 126013516 [CYC], 126015739 [CYC], 126016071 [CYC], 126020038 [CYC], 126020042 [CYC], 126024011 [CYC], 126031102 [CYC])
* 126002106 [CYC] group -> CASP9
* 126002106 [CYC] group --- APAF1
* CASP9 -> CASP7 group (CASP7, 126006887 [CASP3], 126007206 [CASP3], 126007207 [CASP3], 126033458 [CASP7])
* TGFB1/TGFB2/TGFB3 -> the complex of TGFBR1 + TGFBR2
* the complex of TGFBR1 + TGFBR2 -/- SMAD2/SMAD3
* SMAD2/SMAD3 --- SMAD4
* the complex of CASP9 + APPL1 -/- 126006887 [CASP3]/126007206 [CASP3]/126007207 [CASP3]
* KIF7 --- SUFU
* Nitric oxide -| KEAP1
* BCL2L1 -| BAX; BAK1
* BAK1 -> 126002106 [CYC] group
* BAX -> 126002106 [CYC] group
* PMAIP1 -| BCL2
* BCL2 -| BAX
* BAD -| BCL2
* BBC3 -| BCL2
* BCL2L11 -| BCL2
* 126010834 [MECOM]/126011772 [MECOM] -> the complex of CTBP2/CTBP1 + HDAC2/HDAC1
* WNT1 group -> the complex of FZD1 group (FZD1, FZD7, FZD2, FZD3, FZD4, FZD5, FZD8, FZD6, FZD10, FZD9, 126022162 [FZD6]) + LRP5/LRP6
* the complex of FZD1 group + LRP5/LRP6 -> DVL2/DVL1/DVL3
* DVL2/DVL1/DVL3 -| GSK3B
* GSK3B -/- CTNNB1
* CTNNB1 -> TCF7 group (TCF7, TCF7L1, TCF7L2, LEF1)
* TCF7 group => BIRC5; MYC; CCND1
* F2 -> F2R group (F2R, F2RL3, LPAR1, LPAR2, LPAR3, LPAR5, LPAR6, AGTR1); CXCR4
* AGT -> F2R group; CXCR4
* 125994798 [FRAT1]/125994820 [FRAT2] --- DVL2/DVL1/DVL3
* RUNX1/126010834 [MECOM]/126011772 [MECOM] -> the complex of CTBP2/CTBP1 + HDAC2/HDAC1
* Prostaglandin E2 -> PTGER1 group (PTGER1, PTGER2, PTGER3, PTGER4)
* CXCL12/126020631 [CXCL12] -> CXCR4
* 1-Acyl-sn-glycerol 3-phosphate -> F2R group; CXCR4
* MDM2/125999459 [MDM2] -| TP53
* TP53 -/- CDKN1A; GADD45G/GADD45A/GADD45B; BAK1; POLK; BAX; DDB2
* CDKN1A -| the complex of CCND1/CCND2/CCND3 + CDK4/CDK6
* the complex of CCND1/CCND2/CCND3 + CDK4/CDK6 phosphorylates RB1
* RB1 -+- E2F1/E2F2/E2F3
* COL4A5 group (COL4A5, COL4A3, COL4A4, COL4A2, COL4A1, LAMA1, LAMA2, LAMA3, LAMA5, LAMA4, LAMB1, LAMB2, LAMB3, LAMC1, LAMC2, LAMC3, FN1) -> the complex of ITGB1 + ITGA2 group (ITGA2, ITGA2B, ITGA3, ITGA6, ITGAV)
* the complex of ITGB1 + ITGA2 group -> PTK2
* PTK2 -> PIK3CD group (PIK3CD, PIK3CB, PIK3CA, PIK3R1, PIK3R3, PIK3R2)
* PIK3CD group -> Phosphatidylinositol-3,4,5-trisphosphate
* Phosphatidylinositol-3,4,5-trisphosphate -> AKT3/AKT2/AKT1
* AKT3/AKT2/AKT1 -| GSK3B; CASP9; BAD; FOXO1; CDKN1B; CDKN1A (phosphorylation)
* AKT3/AKT2/AKT1 -> CHUK/IKBKB/IKBKG; MTOR; MDM2/125999459 [MDM2] (phosphorylation)
* CHUK/IKBKB/IKBKG phosphorylates NFKBIA
* NFKBIA -+- NFKB1/NFKB2/RELA
* NFKB1/NFKB2/RELA => PTGS2; NOS2; BCL2; BIRC2/XIAP/126016078 [BIRC2_3]; BCL2L1; TRAF1 group (TRAF1, TRAF2, TRAF3, TRAF4, TRAF6); CCND1
* MTOR -> RPS6KB1/RPS6KB2 (phosphorylation)
* BAD -| BCL2L1
* F2 -> BDKRB1 group (BDKRB1, BDKRB2, EDNRA, EDNRB)
* BDKRB1 group -> GNA11/126003511 [GNAQ]
* GNA11/126003511 [GNAQ] -> PLCB1 group (PLCB1, PLCB3, PLCB4, PLCB2)
* PLCB1 group -> D-myo-Inositol 1,4,5-trisphosphate; Diacylglycerol; Calcium cation
* Calcium cation -> RASGRP1 group (RASGRP1, RASGRP2, RASGRP3, RASGRP4)
* RASGRP1 group -> KRAS/HRAS/NRAS
* KRAS/HRAS/NRAS -> ARAF/BRAF/RAF1; PIK3CD group; RASSF1; RALGDS
* ARAF/BRAF/RAF1 -> MAP2K1/MAP2K2 (phosphorylation)
* MAP2K1/MAP2K2 -> MAPK3/MAPK1 (phosphorylation)
* MAPK3/MAPK1 -> JUN; FOS; MYC; ETS1; RPS6KA5 (phosphorylation)
* MYC => VEGFA group; CXCL8; MMP1/MMP2/MMP9; CCND1; CDK4
* FOS => VEGFA group; CXCL8; MMP1/MMP2/MMP9; CCND1; CDK4
* JUN => VEGFA group; CXCL8; MMP1/MMP2/MMP9; CCND1; CDK4
* RPS6KA5 => MYC
* ETS1 => VEGFA group; MMP1/MMP2/MMP9; CXCL8; CCND1; CDK4
* RASSF1 -/- STK4; CCND1
* RALGDS -> RALA/RALB; RAC1 group (RAC1, RAC2, RAC3, RHOA)
* RAC1 group ..> MAPK9/MAPK10/MAPK8
* RALA/RALB -> RALBP1; PLD1/PLD2
* PLD1/PLD2 -> Phosphatidate
* RALBP1 -| CDC42 group (CDC42, RAC1, RAC2, RAC3, 125994825 [CDC42], 125998704 [CDC42], 126018299 [CDC42], 126024665 [CDC42], 126028736 [CDC42])
* Diacylglycerol -> PRKCA/PRKCB/PRKCG; RASGRP1 group
* KNG1 -> BDKRB1 group
* EDN1 -> BDKRB1 group
* BCR/ABL1 -> 126016931 [STAT5A]/126016963 [STAT5B]; GRB2
* BCR/ABL1 -> the complex of CRK/CRKL + CBL (phosphorylation)
* the complex of CRK/CRKL + CBL -> PIK3CD group
* 126016931 [STAT5A]/126016963 [STAT5B] => BCL2L1; PIM1/PIM2/126001297 [PIM2]
* GRB2 -> SOS2/SOS1
* SOS2/SOS1 -> KRAS/HRAS/NRAS
* PTEN -/- Phosphatidylinositol-3,4,5-trisphosphate
* NKX3-1 -/- AKT3/AKT2/AKT1
* TERT -> DNA
* the complex of MYC + MAX -| ZBTB17
* ZBTB17 => 126002723 [CDKN2B]
* 126002723 [CDKN2B] -| the complex of CCND1/CCND2/CCND3 + CDK4/CDK6
* AGT -> BDKRB1 group
* IL2 group (IL2, IL4, IL5, IL7, IL12A, IL12B, IL13, IL15, IL23A, EPO, IFNA6, IFNG, 126003615 [IFNA]) -> IL2RB group (IL2RB, IL2RG, IL4R, CSF2RB, IL6R, IL6ST, IL7R, IL12RB1, IL12RB2, IL13RA1, IL23R, EPOR, IFNAR2, IFNGR1, IFNGR2, 126026058 [IFNAR1], 126026082 [IFNAR1])
* IL2RB group -> JAK1/JAK2/JAK3
* JAK1/JAK2/JAK3 -> STAT3; STAT1; 126016931 [STAT5A]/126016963 [STAT5B]; STAT2/STAT4/STAT6 (phosphorylation)
* STAT3 => VEGFA group
* STAT1 => VEGFA group
* the complex of SKP2 + SKP1 group (SKP1, CUL1, RBX1, 126001960 [SKP1], 126001977 [SKP1], 126004511 [SKP1], 126016286 [SKP1], 126020554 [SKP1], 126026111 [SKP1], 126032439 [CUL1], 126032651 [RBX1]) -| CDKN1B
* CDKN1B -| the complex of CDK2 + CCNE2/CCNE1/126015667 [CCNE]
* the complex of CDK2 + CCNE2/CCNE1/126015667 [CCNE] phosphorylates RB1
* TGFA -> EGFR
* EGFR -> PIK3CD group; JAK1/JAK2/JAK3; PLCG1/PLCG2
* PLCG1/PLCG2 -> Diacylglycerol; Calcium cation
* PRKCA/PRKCB/PRKCG -> ARAF/BRAF/RAF1; ELK1
* PRKCA/PRKCB/PRKCG ..> KRAS/HRAS/NRAS
* Calcium cation -> PRKCA/PRKCB/PRKCG; CALM1 group (CALM1, CALML4, CALM2, CALM3, 126001307 [CALM], 126013297 [CALM], 126013298 [CALM], 126031280 [CALM])
* CALM1 group -> CAMK2A group (CAMK2A, CAMK2D, CAMK2G, CAMK2B)
* CAMK2A group -> KRAS/HRAS/NRAS (indirect effect)
* PDGFA/PDGFB -> PDGFRA/PDGFRB
* PDGFRA/PDGFRB -> PLCG1/PLCG2; GRB2; PIK3CD group
* IGF1/IGF2 -> IGF1R
* IGF1R -> PLCG1/PLCG2; GRB2; PIK3CD group
* KITLG -> KIT
* KIT -> PIK3CD group; GRB2
* FLT3LG -> FLT3
* FLT3 -> PIK3CD group; GRB2
* EGF -> EGFR
* ERBB2 -> PIK3CD group; JAK1/JAK2/JAK3
* EML4/ALK -> JAK1/JAK2/JAK3; PIK3CD group
* EML4/ALK -> KRAS/HRAS/NRAS (indirect effect)
* RASSF5 --- RASSF1
* HGF -> MET
* MET -> GRB2
* FGF1 group (FGF1, FGF2, FGF8, FGF10, FGF17, FGF6, FGF20, FGF18, FGF9, FGF3, FGF4, FGF7, FGF22, FGF5, FGF19, FGF21, FGF23) -> FGFR1 group (FGFR1, FGFR2, FGFR3, FGFR4)
* FGFR1 group -> GRB2
* NTRK1/TPR/TFG ..> KRAS/HRAS/NRAS
* RET/CCDC6/NCOA4 ..> KRAS/HRAS/NRAS
* RASSF1 -/- KRAS/HRAS/NRAS
* DAPK1/DAPK2/DAPK3 -/- MAPK3/MAPK1
* PAX8/PPARG --- RXRA/RXRB/RXRG
* Estradiol-17beta --- the complex of NCOA1/NCOA3/125996161 [NCOA3] + FOS/JUN/SP1 + ESR1/ESR2
* the complex of NCOA1/NCOA3/125996161 [NCOA3] + FOS/JUN/SP1 + ESR1/ESR2 => CCND1; MYC; PPARD
* ZBTB16/RARA => JUP; CCNA2/CCNA1
* JUP => PPARD; MYC; CCND1
* JUP --- TCF7 group
* PML/RARA/126022405 [PML] -| SPI1
* PML/RARA/126022405 [PML] => JUP; CCNA2/CCNA1
* SPI1 -/- CSF3R; 126000645 [CSF2RA]; CSF1R
* RUNX1/RUNX1T1 -| SPI1; CEBPA
* RUNX1/RUNX1T1 => JUP
* RUNX1/RUNX1T1 -/- CSF1R
* CEBPA -/- CSF3R; E2F1/E2F2/E2F3; MYC
* RUNX1 -/- CSF1R
* EML4/ALK -> PLCG1/PLCG2
* Retinoate/9-cis-Retinoic acid -/- the complex of RARB + RXRA/RXRB/RXRG
* Estradiol-17beta --- ESR1/ESR2

Genes
* WNT2B (125997382): protein Wnt-2b [K00182]
* WNT2 (126004925): protein Wnt-2 [K00182]
* WNT3A (126015509): protein Wnt-3a [K00312]
* WNT3 (126018525): proto-oncogene Wnt-3 [K00312]
* NQO1 (126027429): NAD(P)H dehydrogenase [quinone] 1 [K00355; EC 1.6.5.2]
* WNT4 (126011761): protein Wnt-4 [K00408]
* 126001866: LOW QUALITY PROTEIN: protein Wnt-5b-like [K00444]
* WNT5A (126013216): protein Wnt-5a [K00444]
* WNT5B (126022357): LOW QUALITY PROTEIN: protein Wnt-5b [K00444]
* WNT6 (126000878): protein Wnt-6 [K00445]
* HMOX1 (126006302): heme oxygenase 1 [K00510; EC 1.14.14.18]
* WNT7A (125998259): protein Wnt-7a [K00572]
* WNT7B (126006279): protein Wnt-7b [K00572]
* WNT8B (125994848): protein Wnt-8b [K00714]
* WNT8A (126028350): protein Wnt-8a [K00714]
* GSTO1 (125994817): glutathione S-transferase omega-1 [K00799; EC 2.5.1.18]
* 125997360: glutathione S-transferase Mu 2-like [K00799; EC 2.5.1.18]
* 125997361: glutathione S-transferase Mu 1-like [K00799; EC 2.5.1.18]
* 125997363: glutathione S-transferase Mu 2-like [K00799; EC 2.5.1.18]
* 125997364: glutathione S-transferase Mu 2-like [K00799; EC 2.5.1.18]
* 125997398: glutathione S-transferase Mu 2-like [K00799; EC 2.5.1.18]
* MGST2 (126004442): microsomal glutathione S-transferase 2 [K00799; EC 2.5.1.18]
* MGST3 (126013497): microsomal glutathione S-transferase 3 [K00799; EC 2.5.1.18]
* 126013756: glutathione S-transferase A1-like [K00799; EC 2.5.1.18]
* 126013757: glutathione S-transferase A4 [K00799; EC 2.5.1.18]
* 126013822: LOW QUALITY PROTEIN: glutathione S-transferase alpha-4-like [K00799; EC 2.5.1.18]
* MGST1 (126022720): microsomal glutathione S-transferase 1 [K00799; EC 2.5.1.18]
* 126033381: glutathione S-transferase theta-2B-like [K00799; EC 2.5.1.18]
* 126033443: glutathione S-transferase omega-2-like [K00799; EC 2.5.1.18]
* 126033721: LOW QUALITY PROTEIN: glutathione S-transferase theta-2B-like [K00799; EC 2.5.1.18]
* 126033722: glutathione S-transferase theta-2B-like isoform X1 [K00799; EC 2.5.1.18]
* 126033724: glutathione S-transferase theta-2B-like [K00799; EC 2.5.1.18]
* 126033726: glutathione S-transferase theta-1-like [K00799; EC 2.5.1.18]
* 126033734: glutathione S-transferase theta-4-like [K00799; EC 2.5.1.18]
* 126033736: glutathione S-transferase theta-3-like [K00799; EC 2.5.1.18]
* 126033761: glutathione S-transferase theta-1-like [K00799; EC 2.5.1.18]
* 126033773: glutathione S-transferase theta-2B-like [K00799; EC 2.5.1.18]
* PIK3CD (126011501): phosphatidylinositol 4,5-bisphosphate 3-kinase catalytic subunit delta isoform [K00922; EC 2.7.1.153]
* PIK3CB (126012035): phosphatidylinositol 4,5-bisphosphate 3-kinase catalytic subunit beta isoform [K00922; EC 2.7.1.153]
* PIK3CA (126012036): phosphatidylinositol 4,5-bisphosphate 3-kinase catalytic subunit alpha isoform [K00922; EC 2.7.1.153]
* WNT9A (126015547): protein Wnt-9a [K01064]
* PTEN (125995101): phosphatidylinositol 3,4,5-trisphosphate 3-phosphatase and dual-specificity protein phosphatase PTEN [K01110; EC 3.1.3.16, 3.1.3.48, 3.1.3.67]
* PLD1 (126011919): phospholipase D1 [K01115; EC 3.1.4.4]
* PLD2 (126012160): phospholipase D2 [K01115; EC 3.1.4.4]
* PLCG1 (126017276): 1-phosphatidylinositol 4,5-bisphosphate phosphodiesterase gamma-1 isoform X1 [K01116; EC 3.1.4.11]
* F2 (126017921): prothrombin [K01313; EC 3.4.21.5]
* WNT10A (126000870): protein Wnt-10a [K01357]
* WNT10B (126022551): protein Wnt-10b [K01357]
* WNT11 (126018176): protein Wnt-11 [K01384]
* MMP1 (126016456): interstitial collagenase [K01388; EC 3.4.24.7]
* MMP2 (126027090): 72 kDa type IV collagenase [K01398; EC 3.4.24.24]
* MMP9 (126017313): matrix metalloproteinase-9 [K01403; EC 3.4.24.35]
* WNT16 (126005833): protein Wnt-16 [K01558]
* FH (126013409): LOW QUALITY PROTEIN: fumarate hydratase, mitochondrial [K01679; EC 4.2.1.2]
* APAF1 (126021976): apoptotic protease-activating factor 1 [K02084]
* APC (126012206): adenomatous polyposis coli protein isoform X1 [K02085]
* APC2 (126029610): adenomatous polyposis coli protein 2 isoform X1 [K02085]
* CDK4 (126022235): cyclin-dependent kinase 4 [K02089; EC 2.7.11.22]
* CDK6 (126024450): cyclin-dependent kinase 6 [K02091; EC 2.7.11.22]
* CTNNB1 (126020938): catenin beta-1 [K02105]
* AXIN1 (126000852): LOW QUALITY PROTEIN: axin-1 [K02157]
* BAD (126017861): bcl2-associated agonist of cell death [K02158]
* BAX (126027215): apoptosis regulator BAX isoform X1 [K02159]
* BCL2 (126020600): apoptosis regulator Bcl-2 [K02161]
* 126001307: calmodulin-1-like [K02183]
* CALM1 (126003621): calmodulin-1 [K02183]
* 126013297: calmodulin-like protein 3 [K02183]
* 126013298: calmodulin-4-like [K02183]
* CALML4 (126015982): calmodulin-like protein 4 [K02183]
* CALM2 (126023953): calmodulin-2 [K02183]
* CALM3 (126028268): calmodulin-3 [K02183]
* 126031280: calmodulin-1-like [K02183]
* 126006887: caspase-3-like [K02187; EC 3.4.22.56]
* 126007206: caspase-3-like [K02187; EC 3.4.22.56]
* 126007207: caspase-3-like [K02187; EC 3.4.22.56]
* CDK2 (126023016): cyclin-dependent kinase 2 isoform X1 [K02206; EC 2.7.11.22]
* FZD2 (126018332): frizzled-2 [K02235]
* FZD3 (126005800): frizzled-3 [K02329]
* DVL2 (125998008): segment polarity protein dishevelled homolog DVL-2 [K02353]
* DVL1 (126010910): segment polarity protein dishevelled homolog DVL-1 isoform X1 [K02353]
* DVL3 (126012051): segment polarity protein dishevelled homolog DVL-3 [K02353]
* FZD4 (126017963): frizzled-4 [K02354]
* FADD (126018803): FAS-associated death domain protein [K02373]
* FZD5 (126008919): frizzled-5 [K02375]
* FZD8 (126013384): frizzled-8 [K02375]
* FZD6 (126009440): frizzled-6 [K02376]
* 126022162: frizzled 6 [K02376]
* FZD1 (126001825): frizzled-1 [K02432]
* FZD7 (126008922): frizzled-7 [K02432]
* NFKB1 (126027544): nuclear factor NF-kappa-B p105 subunit [K02580]
* NOTCH1 (126009215): Notch 1 [K02599]
* TCF7 (126027752): LOW QUALITY PROTEIN: transcription factor 7 [K02620]
* PIK3R1 (126001552): LOW QUALITY PROTEIN: phosphatidylinositol 3-kinase regulatory subunit alpha [K02649]
* PIK3R3 (126011086): phosphatidylinositol 3-kinase regulatory subunit gamma isoform X1 [K02649]
* PIK3R2 (126030200): phosphatidylinositol 3-kinase regulatory subunit beta [K02649]
* PRKCA (126017297): protein kinase C alpha type [K02677; EC 2.7.11.13]
* ETS1 (126015652): protein C-ets-1 isoform X1 [K02678]
* HRAS (126019084): GTPase HRas [K02833]
* FZD10 (126002025): frizzled-10 [K02842]
* FZD9 (126029574): frizzled-9 [K02842]
* LRP5 (126019044): low-density lipoprotein receptor-related protein 5 [K03068]
* LRP6 (126022042): low-density lipoprotein receptor-related protein 6 [K03068]
* 125994798: frequently rearranged in advanced T-cell lymphomas 1 [K03069]
* GSK3B (126026205): glycogen synthase kinase-3 beta isoform X1 [K03083; EC 2.7.11.26]
* 126001960: S-phase kinase-associated protein 1-like [K03094]
* 126001977: S-phase kinase-associated protein 1-like [K03094]
* 126004511: S-phase kinase-associated protein 1-like [K03094]
* 126016286: S-phase kinase-associated protein 1-like [K03094]
* 126020554: S-phase kinase-associated protein 1-like [K03094]
* 126026111: S-phase kinase-associated protein 1 [K03094]
* SKP1 (126027783): S-phase kinase-associated protein 1 [K03094]
* 125994820: frequently rearranged in advanced T-cell lymphomas 2 [K03096]
* SOS2 (125999018): son of sevenless homolog 2 [K03099]
* SOS1 (126023864): son of sevenless homolog 1 isoform X1 [K03099]
* TRAF1 (126009381): TNF receptor-associated factor 1 [K03172]
* TRAF2 (126009254): TNF receptor-associated factor 2 [K03173; EC 2.3.2.27]
* TRAF3 (126033344): TNF receptor-associated factor 3 [K03174]
* TRAF6 (126017923): TNF receptor-associated factor 6 [K03175; EC 2.3.2.27]
* NTRK1 (126020472): high affinity nerve growth factor receptor isoform X1 [K03176; EC 2.7.10.1]
* WNT1 (126022557): proto-oncogene Wnt-1 [K03209]
* CUL1 (126002926): cullin-1 [K03347]
* 126032439: cullin 1 [K03347]
* POLK (126001478): DNA polymerase kappa [K03511; EC 2.7.7.7]
* RBX1 (126006345): E3 ubiquitin-protein ligase RBX1 [K03868; EC 2.3.2.32]
* 126032651: E3 ubiquitin-protein ligase RBX1 [K03868; EC 2.3.2.32]
* CUL2 (126013380): cullin-2 isoform X1 [K03870]
* VHL (125998093): von Hippel-Lindau disease tumor suppressor [K03871]
* 125994843: elongin-C [K03872]
* 125999308: elongin-C [K03872]
* 126004568: elongin-C [K03872]
* 126017481: elongin-C [K03872]
* ELOC (126020390): elongin-C [K03872]
* ELOB (126001306): elongin-B [K03873]
* 126006079: elongin-B [K03873]
* SKP2 (126001810): S-phase kinase-associated protein 2 [K03875]
* KNG1 (126011862): LOW QUALITY PROTEIN: kininogen-1 [K03898]
* F2R (125998045): proteinase-activated receptor 1 [K03914]
* BDKRB1 (126003591): B1 bradykinin receptor [K03915]
* BDKRB2 (126003583): B2 bradykinin receptor [K03916]
* 125996306: LOW QUALITY PROTEIN: heat shock protein HSP 90-beta-like [K04079]
* HSP90AB1 (125996555): heat shock protein HSP 90-beta [K04079]
* HSP90AA1 (126003543): heat shock protein HSP 90-alpha [K04079]
* AGTR1 (126025545): type-1 angiotensin II receptor [K04166]
* CXCR4 (126009206): C-X-C chemokine receptor type 4 [K04189]
* EDNRA (126003741): endothelin-1 receptor [K04197]
* EDNRB (126016177): endothelin receptor type B [K04198]
* F2RL3 (126030216): proteinase-activated receptor 4 [K04236]
* PTGER1 (126030326): prostaglandin E2 receptor EP1 subtype [K04258]
* PTGER2 (125999384): prostaglandin E2 receptor EP2 subtype [K04259]
* PTGER3 (126006578): prostaglandin E2 receptor EP3 subtype isoform X1 [K04260]
* PTGER4 (126000028): prostaglandin E2 receptor EP4 subtype [K04261]
* LPAR6 (126016248): LOW QUALITY PROTEIN: lysophosphatidic acid receptor 6 [K04273]
* LPAR1 (126024373): lysophosphatidic acid receptor 1 [K04289]
* LPAR2 (126030190): lysophosphatidic acid receptor 2 [K04291]
* LPAR3 (126005937): lysophosphatidic acid receptor 3 [K04294]
* PRKACB (126005939): cAMP-dependent protein kinase catalytic subunit beta isoform X1 [K04345; EC 2.7.11.11]
* PRKACA (126030328): cAMP-dependent protein kinase catalytic subunit alpha [K04345; EC 2.7.11.11]
* GNA12 (126030440): guanine nucleotide-binding protein subunit alpha-12 [K04346]
* GNG12 (126010822): guanine nucleotide-binding protein G(I)/G(S)/G(O) subunit gamma-12 [K04347]
* GNG14 (126030830): putative guanine nucleotide-binding protein G(I)/G(S)/G(O) subunit gamma-14 [K04347]
* RASGRP1 (126032385): RAS guanyl-releasing protein 1 [K04350]
* EGF (126027570): pro-epidermal growth factor [K04357]
* FGF8 (125994821): fibroblast growth factor 8 isoform X1 [K04358]
* FGF10 (126001075): fibroblast growth factor 10 [K04358]
* FGF17 (126003322): fibroblast growth factor 17 isoform X1 [K04358]
* FGF6 (126006634): LOW QUALITY PROTEIN: fibroblast growth factor 6 [K04358]
* FGF20 (126006877): fibroblast growth factor 20 [K04358]
* FGF18 (126011901): fibroblast growth factor 18 [K04358]
* FGF9 (126015702): fibroblast growth factor 9 [K04358]
* FGF3 (126018801): fibroblast growth factor 3 [K04358]
* FGF4 (126019083): fibroblast growth factor 4 [K04358]
* FGF7 (126020032): fibroblast growth factor 7 [K04358]
* FGF22 (126030532): fibroblast growth factor 22 [K04358]
* FGF5 (126032628): fibroblast growth factor 5 [K04358]
* PDGFA (126030482): platelet-derived growth factor subunit A isoform X1 [K04359]
* EGFR (126013961): epidermal growth factor receptor [K04361; EC 2.7.10.1]
* FGFR1 (126006406): fibroblast growth factor receptor 1 isoform X1 [K04362; EC 2.7.10.1]
* PDGFRA (126032431): platelet-derived growth factor receptor alpha [K04363; EC 2.7.10.1]
* GRB2 (126003551): growth factor receptor-bound protein 2 [K04364]
* BRAF (126010754): serine/threonine-protein kinase B-raf isoform X1 [K04365; EC 2.7.11.1]
* RAF1 (125998044): RAF proto-oncogene serine/threonine-protein kinase isoform X1 [K04366; EC 2.7.11.1]
* MAP2K1 (126021920): dual specificity mitogen-activated protein kinase kinase 1 [K04368; EC 2.7.12.2]
* MAP2K2 (126029670): dual specificity mitogen-activated protein kinase kinase 2 [K04369; EC 2.7.12.2]
* MAPK3 (126029893): mitogen-activated protein kinase 3 [K04371; EC 2.7.11.24]
* MAPK1 (126033704): mitogen-activated protein kinase 1 [K04371; EC 2.7.11.24]
* ELK1 (125999215): ETS domain-containing protein Elk-1 [K04375]
* MYC (125997181): myc proto-oncogene protein [K04377]
* FOS (126004042): protein c-Fos [K04379]
* AXIN2 (126020238): axin-2 [K04385]
* TGFBR2 (125997897): TGF-beta receptor type-2 [K04388; EC 2.7.11.30]
* RAC1 (126030488): ras-related C3 botulinum toxin substrate 1 isoform X1 [K04392]
* 125994825: cell division control protein 42 homolog [K04393]
* 125998704: cell division control protein 42 homolog [K04393]
* CDC42 (126011308): cell division control protein 42 homolog isoform X1 [K04393]
* 126018299: cell division control protein 42 homolog [K04393]
* 126024665: LOW QUALITY PROTEIN: cell division control protein 42 homolog [K04393]
* 126028736: LOW QUALITY PROTEIN: cell division control protein 42 homolog [K04393]
* CASP7 (125994946): caspase-7 [K04397; EC 3.4.22.60]
* 126033458: caspase-7-like [K04397; EC 3.4.22.60]
* CASP8 (126009008): caspase-8 [K04398; EC 3.4.22.61]
* CASP9 (126006575): caspase-9 [K04399; EC 3.4.22.62]
* GADD45G (126003398): growth arrest and DNA damage-inducible protein GADD45 gamma [K04402]
* GADD45A (126010817): growth arrest and DNA damage-inducible protein GADD45 alpha [K04402]
* GADD45B (126031185): growth arrest and DNA damage-inducible protein GADD45 beta [K04402]
* STK4 (126017350): serine/threonine-protein kinase 4 [K04411]
* CRK (126021156): LOW QUALITY PROTEIN: adapter molecule crk [K04438]
* CRKL (126033713): crk-like protein [K04438]
* MAPK9 (126015663): mitogen-activated protein kinase 9 isoform X1 [K04440; EC 2.7.11.24]
* MAPK10 (126032054): mitogen-activated protein kinase 10 isoform X1 [K04440; EC 2.7.11.24]
* MAPK8 (126033690): mitogen-activated protein kinase 8 isoform X1 [K04440; EC 2.7.11.24]
* RPS6KA5 (126003538): ribosomal protein S6 kinase alpha-5 [K04445; EC 2.7.11.1]
* JAK2 (126009984): tyrosine-protein kinase JAK2 [K04447; EC 2.7.10.2]
* JUN (126010979): transcription factor Jun [K04448]
* TP53 (125998025): LOW QUALITY PROTEIN: cellular tumor antigen p53 [K04451]
* MAX (126004094): protein max [K04453]
* AKT3 (126013417): RAC-gamma serine/threonine-protein kinase isoform X1 [K04456; EC 2.7.11.1]
* AKT2 (126028133): RAC-beta serine/threonine-protein kinase [K04456; EC 2.7.11.1]
* AKT1 (126033346): RAC-alpha serine/threonine-protein kinase [K04456; EC 2.7.11.1]
* 126010834: histone-lysine N-methyltransferase MECOM-like [K04462; EC 2.1.1.367]
* 126011772: histone-lysine N-methyltransferase MECOM-like [K04462; EC 2.1.1.367]
* CHUK (126033816): inhibitor of nuclear factor kappa-B kinase subunit alpha [K04467; EC 2.7.11.10]
* NFKB2 (126033811): nuclear factor NF-kappa-B p100 subunit [K04469]

This pathway is Pathways in cancer - Suncus etruscus (white-toothed pygmy shrew).
KEGG pathway setr05200
Class: Human Diseases > Cancer: overview
